D-alanine biosynthesis in Caldisericum exile AZM16c01

Class: Amino-acid biosynthesis. Proteins placed by automatic annotation (unreviewed entries).

Sub-pathway: D-alanine from L-alanine
Step 1 of 1: alanine racemase (EC 5.1.1.1). Genes: alr (CSE_10580, A0A7U6JG32)
  L-alanine = D-alanine [RHEA:20249]
